RNA processing > organelle machinery > RNA modification > C-to-U RNA editing > PPR-type RNA editing factor activities
Cucumis sativus, MapMan bin assignment (MapMan store resource 536)

Identifier: 16.6.2.2.4
Parent bin: RNA processing > organelle machinery > RNA modification > C-to-U RNA editing
Child terms with annotated genes: RNA processing > organelle machinery > RNA modification > C-to-U RNA editing > PPR-type RNA editing factor activities > RNA editing factor (SLO1) (1); RNA processing > organelle machinery > RNA modification > C-to-U RNA editing > PPR-type RNA editing factor activities > RNA editing factor (MEF13) (1); RNA processing > organelle machinery > RNA modification > C-to-U RNA editing > PPR-type RNA editing factor activities > RNA editing factor (MEF18) (1); RNA processing > organelle machinery > RNA modification > C-to-U RNA editing > PPR-type RNA editing factor activities > RNA editing factor (MEF22) (1); RNA processing > organelle machinery > RNA modification > C-to-U RNA editing > PPR-type RNA editing factor activities > RNA editing factor (DYW2) (2); RNA processing > organelle machinery > RNA modification > C-to-U RNA editing > PPR-type RNA editing factor activities > RNA editing factor (POCO) (5); RNA processing > organelle machinery > RNA modification > C-to-U RNA editing > PPR-type RNA editing factor activities > RNA editing factor (MEF37) (3); RNA processing > organelle machinery > RNA modification > C-to-U RNA editing > PPR-type RNA editing factor activities > RNA editing factor (MEF29) (1); RNA processing > organelle machinery > RNA modification > C-to-U RNA editing > PPR-type RNA editing factor activities > RNA editing factor (REME2/PGL1) (1); RNA processing > organelle machinery > RNA modification > C-to-U RNA editing > PPR-type RNA editing factor activities > RNA editing factor (MEF35) (1); RNA processing > organelle machinery > RNA modification > C-to-U RNA editing > PPR-type RNA editing factor activities > RNA editing factor (OTP72) (1); RNA processing > organelle machinery > RNA modification > C-to-U RNA editing > PPR-type RNA editing factor activities > RNA editing factor (OTP71) (1); RNA processing > organelle machinery > RNA modification > C-to-U RNA editing > PPR-type RNA editing factor activities > RNA editing factor (OTP87) (1); RNA processing > organelle machinery > RNA modification > C-to-U RNA editing > PPR-type RNA editing factor activities > RNA editing factor (MEF1) (1); RNA processing > organelle machinery > RNA modification > C-to-U RNA editing > PPR-type RNA editing factor activities > RNA editing factor (DYW7) (1); RNA processing > organelle machinery > RNA modification > C-to-U RNA editing > PPR-type RNA editing factor activities > RNA editing factor (CREF7) (1); RNA processing > organelle machinery > RNA modification > C-to-U RNA editing > PPR-type RNA editing factor activities > RNA editing factor (DEK36) (1); RNA processing > organelle machinery > RNA modification > C-to-U RNA editing > PPR-type RNA editing factor activities > RNA editing factor (SEL1/PDM1) (1); RNA processing > organelle machinery > RNA modification > C-to-U RNA editing > PPR-type RNA editing factor activities > RNA editing factor (ECB2/VAC1) (1); RNA processing > organelle machinery > RNA modification > C-to-U RNA editing > PPR-type RNA editing factor activities > RNA editing factor (AEF1) (1); RNA processing > organelle machinery > RNA modification > C-to-U RNA editing > PPR-type RNA editing factor activities > RNA editing factor (CRR21) (1); RNA processing > organelle machinery > RNA modification > C-to-U RNA editing > PPR-type RNA editing factor activities > RNA editing factor (CRR22) (1); RNA processing > organelle machinery > RNA modification > C-to-U RNA editing > PPR-type RNA editing factor activities > RNA editing factor (OTP81) (1); RNA processing > organelle machinery > RNA modification > C-to-U RNA editing > PPR-type RNA editing factor activities > RNA editing factor (OTP90) (1); RNA processing > organelle machinery > RNA modification > C-to-U RNA editing > PPR-type RNA editing factor activities > RNA editing factor (PPME) (1); RNA processing > organelle machinery > RNA modification > C-to-U RNA editing > PPR-type RNA editing factor activities > RNA editing factor (MEF8-group) (1); RNA processing > organelle machinery > RNA modification > C-to-U RNA editing > PPR-type RNA editing factor activities > RNA editing factor (PDM2) (1); RNA processing > organelle machinery > RNA modification > C-to-U RNA editing > PPR-type RNA editing factor activities > RNA editing factor (CRR2) (1); RNA processing > organelle machinery > RNA modification > C-to-U RNA editing > PPR-type RNA editing factor activities > RNA editing factor (MEF100) (1); RNA processing > organelle machinery > RNA modification > C-to-U RNA editing > PPR-type RNA editing factor activities > RNA editing factor (MEF9) (1); RNA processing > organelle machinery > RNA modification > C-to-U RNA editing > PPR-type RNA editing factor activities > RNA editing factor (MEF10) (1); RNA processing > organelle machinery > RNA modification > C-to-U RNA editing > PPR-type RNA editing factor activities > RNA editing factor (MEF11) (1)

RNA processing > organelle machinery > RNA modification > C-to-U RNA editing > PPR-type RNA editing factor activities > RNA editing factor (SLO1) (1):
csav3_1g042690

RNA processing > organelle machinery > RNA modification > C-to-U RNA editing > PPR-type RNA editing factor activities > RNA editing factor (MEF13) (1):
csav3_7g008820

RNA processing > organelle machinery > RNA modification > C-to-U RNA editing > PPR-type RNA editing factor activities > RNA editing factor (MEF18) (1):
- csav3_6g018530

RNA processing > organelle machinery > RNA modification > C-to-U RNA editing > PPR-type RNA editing factor activities > RNA editing factor (MEF22) (1):
csav3_5g006210

RNA processing > organelle machinery > RNA modification > C-to-U RNA editing > PPR-type RNA editing factor activities > RNA editing factor (DYW2) (2):
- csav3_1g044660
- csav3_7g008660

RNA processing > organelle machinery > RNA modification > C-to-U RNA editing > PPR-type RNA editing factor activities > RNA editing factor (POCO) (5):
csav3_3g040080 csav3_3g040090 csav3_3g040100 csav3_3g040110 csav3_3g040120

RNA processing > organelle machinery > RNA modification > C-to-U RNA editing > PPR-type RNA editing factor activities > RNA editing factor (MEF37) (3):
- csav3_6g046330
- csav3_5g023460
- csav3_1g038900

RNA processing > organelle machinery > RNA modification > C-to-U RNA editing > PPR-type RNA editing factor activities > RNA editing factor (MEF29) (1):
- csav3_2g009190

RNA processing > organelle machinery > RNA modification > C-to-U RNA editing > PPR-type RNA editing factor activities > RNA editing factor (REME2/PGL1) (1):
csav3_6g017310

RNA processing > organelle machinery > RNA modification > C-to-U RNA editing > PPR-type RNA editing factor activities > RNA editing factor (MEF35) (1):
csav3_4g000690

RNA processing > organelle machinery > RNA modification > C-to-U RNA editing > PPR-type RNA editing factor activities > RNA editing factor (OTP72) (1):
- csav3_5g039800

RNA processing > organelle machinery > RNA modification > C-to-U RNA editing > PPR-type RNA editing factor activities > RNA editing factor (OTP71) (1):
- csav3_1g001200

RNA processing > organelle machinery > RNA modification > C-to-U RNA editing > PPR-type RNA editing factor activities > RNA editing factor (OTP87) (1):
csav3_1g005390

RNA processing > organelle machinery > RNA modification > C-to-U RNA editing > PPR-type RNA editing factor activities > RNA editing factor (MEF1) (1):
csav3_3g039270

RNA processing > organelle machinery > RNA modification > C-to-U RNA editing > PPR-type RNA editing factor activities > RNA editing factor (DYW7) (1):
- csav3_2g029100

RNA processing > organelle machinery > RNA modification > C-to-U RNA editing > PPR-type RNA editing factor activities > RNA editing factor (CREF7) (1):
csav3_6g046330

RNA processing > organelle machinery > RNA modification > C-to-U RNA editing > PPR-type RNA editing factor activities > RNA editing factor (DEK36) (1):
- csav3_1g037690

RNA processing > organelle machinery > RNA modification > C-to-U RNA editing > PPR-type RNA editing factor activities > RNA editing factor (SEL1/PDM1) (1):
- csav3_2g033610

RNA processing > organelle machinery > RNA modification > C-to-U RNA editing > PPR-type RNA editing factor activities > RNA editing factor (ECB2/VAC1) (1):
- csav3_7g032800

RNA processing > organelle machinery > RNA modification > C-to-U RNA editing > PPR-type RNA editing factor activities > RNA editing factor (AEF1) (1):
csav3_4g032500

RNA processing > organelle machinery > RNA modification > C-to-U RNA editing > PPR-type RNA editing factor activities > RNA editing factor (CRR21) (1):
csav3_1g031020

RNA processing > organelle machinery > RNA modification > C-to-U RNA editing > PPR-type RNA editing factor activities > RNA editing factor (CRR22) (1):
csav3_5g029410

RNA processing > organelle machinery > RNA modification > C-to-U RNA editing > PPR-type RNA editing factor activities > RNA editing factor (OTP81) (1):
csav3_1g036130

RNA processing > organelle machinery > RNA modification > C-to-U RNA editing > PPR-type RNA editing factor activities > RNA editing factor (OTP90) (1):
- csav3_2g029510

RNA processing > organelle machinery > RNA modification > C-to-U RNA editing > PPR-type RNA editing factor activities > RNA editing factor (PPME) (1):
csav3_1g004300

RNA processing > organelle machinery > RNA modification > C-to-U RNA editing > PPR-type RNA editing factor activities > RNA editing factor (MEF8-group) (1):
- csav3_1g044660

RNA processing > organelle machinery > RNA modification > C-to-U RNA editing > PPR-type RNA editing factor activities > RNA editing factor (PDM2) (1):
- csav3_3g043150

RNA processing > organelle machinery > RNA modification > C-to-U RNA editing > PPR-type RNA editing factor activities > RNA editing factor (CRR2) (1):
csav3_1g035660

RNA processing > organelle machinery > RNA modification > C-to-U RNA editing > PPR-type RNA editing factor activities > RNA editing factor (MEF100) (1):
csav3_4g031220

RNA processing > organelle machinery > RNA modification > C-to-U RNA editing > PPR-type RNA editing factor activities > RNA editing factor (MEF9) (1):
csav3_7g001270

RNA processing > organelle machinery > RNA modification > C-to-U RNA editing > PPR-type RNA editing factor activities > RNA editing factor (MEF10) (1):
- csav3_6g040730

RNA processing > organelle machinery > RNA modification > C-to-U RNA editing > PPR-type RNA editing factor activities > RNA editing factor (MEF11) (1):
- csav3_3g013270
